A KEGG organism pathway
Organism: Athene cunicularia (burrowing owl) (Eukaryotes > Animals > Birds > Strigiformes)
Derived from the reference map by orthology, which does not show that the pathway is active here.
Only part of this genome's gene assignments is listed here.

Interactions and regulation (reference wiring, genes placed by orthology)
Key: -> activation, -| inhibition, => induced expression, =| repressed expression, --- binding, -+- dissociation, ..> indirect effect, -/- lost interaction, ... state change.
GNRH1 -> GNRHR
GNRHR -> GNAS; 113489960 [GNAQ]/113489339 [GNA11]
GNAS -> ADCY1 group (ADCY1, ADCY2, ADCY3, ADCY5, ADCY7, ADCY8, ADCY9)
ADCY1 group is linked to PRKACB via 3',5'-Cyclic AMP
PRKACB -> ATF4 (phosphorylation)
113489960 [GNAQ]/113489339 [GNA11] -> PLCB1/PLCB4/PLCB2
PLCB1/PLCB4/PLCB2 is linked to ITPR1/ITPR2/ITPR3 via D-myo-Inositol 1,4,5-trisphosphate
PLCB1/PLCB4/PLCB2 is linked to PRKCA/PRKCB/PRKCD via Diacylglycerol
ITPR1/ITPR2/ITPR3 is linked to CALM2 group (CALM2, CALM1, CALML4, 113489985 [CALM]) via Calcium cation
CALM2 group -> CAMK2D/CAMK2G/CAMK2A
PRKCA/PRKCB/PRKCD ..> MAP3K1 group (MAP3K1, MAP3K2, MAP3K3, MAP3K4, 113477214 [MAP3K3]); PLA2G4F group (PLA2G4F, PLA2G4A, PLA2G4C, 113480509 [PLA2G4], 113480512 [PLA2G4], 113480580 [PLA2G4], 113480581 [PLA2G4], 113480582 [PLA2G4], 113480583 [PLA2G4], 113480584 [PLA2G4], 113480746 [PLA2G4]); PLD1; SRC; PTK2B
PRKCA/PRKCB/PRKCD -> RAF1 (phosphorylation)
MAP3K1 group -> MAP2K3/MAP2K6 (phosphorylation)
MAP2K3/MAP2K6 -> MAPK12 group (MAPK12, MAPK11, 113488967 [P38], 113488974 [P38]) (phosphorylation)
SRC ..> CDC42
SRC -> EGFR (phosphorylation)
SRC -> HRAS/KRAS/NRAS (indirect effect)
CDC42 ..> MAP3K1
MAP3K1 -> MAP2K4 (phosphorylation)
MAP2K4 -> MAPK10/MAPK8/MAPK9 (phosphorylation)
MAPK10/MAPK8/MAPK9 -> JUN (phosphorylation)
EGFR -> GRB2
GRB2 -> SOS1/SOS2
SOS1/SOS2 -> HRAS/KRAS/NRAS
HRAS/KRAS/NRAS -> RAF1
RAF1 -> MAP2K1/MAP2K2 (phosphorylation)
MAP2K1/MAP2K2 -> MAPK1 (phosphorylation)
MAPK1 -> EGR1 (phosphorylation)

Genes
PLD1 (113483342): phospholipase D1 isoform X1 [K01115; EC 3.1.4.4]
MMP2 (113484433): 72 kDa type IV collagenase [K01398; EC 3.4.24.24]
CALM2 (113478482): calmodulin-2 [K02183]
CALM1 (113480730): calmodulin-1 [K02183]
CALML4 (113483879): calmodulin-like protein 4 [K02183]
113489985: calmodulin, striated muscle [K02183]
PRKCA (113486719): protein kinase C alpha type [K02677; EC 2.7.11.13]
HRAS (113481169): GTPase HRas [K02833]
SOS1 (113477828): son of sevenless homolog 1 isoform X1 [K03099]
SOS2 (113480382): son of sevenless homolog 2 [K03099]
GNRHR (113484062): gonadotropin-releasing hormone receptor [K04280]
PRKACB (113482753): cAMP-dependent protein kinase catalytic subunit beta isoform X1 [K04345; EC 2.7.11.11]
EGFR (113477535): epidermal growth factor receptor isoform X1 [K04361; EC 2.7.10.1]
GRB2 (113486738): growth factor receptor-bound protein 2 [K04364]
RAF1 (113484728): RAF proto-oncogene serine/threonine-protein kinase isoform X1 [K04366; EC 2.7.11.1]
MAP2K1 (113484193): dual specificity mitogen-activated protein kinase kinase 1 [K04368; EC 2.7.12.2]
MAP2K2 (113489457): dual specificity mitogen-activated protein kinase kinase 2 [K04369; EC 2.7.12.2]
MAPK1 (113486052): mitogen-activated protein kinase 1 [K04371; EC 2.7.11.24]
ATF4 (113491317): cyclic AMP-dependent transcription factor ATF-4 [K04374]
CDC42 (113487836): cell division control protein 42 homolog isoform X1 [K04393]
MAP3K1 (113489657): mitogen-activated protein kinase kinase kinase 1 [K04416; EC 2.7.11.25]
MAP3K2 (113482266): mitogen-activated protein kinase kinase kinase 2 isoform X1 [K04420; EC 2.7.11.25]
113477214: mitogen-activated protein kinase kinase kinase 3-like isoform X1 [K04421; EC 2.7.11.25]
MAP3K3 (113489126): mitogen-activated protein kinase kinase kinase 3 isoform X1 [K04421; EC 2.7.11.25]
MAP3K4 (113477881): mitogen-activated protein kinase kinase kinase 4 [K04428; EC 2.7.11.25]
MAP2K4 (113486906): dual specificity mitogen-activated protein kinase kinase 4 [K04430; EC 2.7.12.2]
MAP2K3 (113485588): dual specificity mitogen-activated protein kinase kinase 3 isoform X1 [K04432; EC 2.7.12.2]
MAP2K6 (113486793): dual specificity mitogen-activated protein kinase kinase 6 [K04433; EC 2.7.12.2]
MAPK10 (113479790): mitogen-activated protein kinase 10 isoform X1 [K04440; EC 2.7.11.24]
MAPK8 (113481395): mitogen-activated protein kinase 8 isoform X1 [K04440; EC 2.7.11.24]
MAPK9 (113485089): mitogen-activated protein kinase 9 isoform X1 [K04440; EC 2.7.11.24]
113488967: mitogen-activated protein kinase 14 isoform X1 [K04441; EC 2.7.11.24]
113488974: mitogen-activated protein kinase 13-like [K04441; EC 2.7.11.24]
MAPK12 (113491236): mitogen-activated protein kinase 12 [K04441; EC 2.7.11.24]
MAPK11 (113491286): mitogen-activated protein kinase 11 [K04441; EC 2.7.11.24]
JUN (113482645): transcription factor AP-1 [K04448]
CAMK2D (113479615): calcium/calmodulin-dependent protein kinase type II subunit delta isoform X1 [K04515; EC 2.7.11.17]
CAMK2G (113481572): calcium/calmodulin-dependent protein kinase type II subunit gamma isoform X1 [K04515; EC 2.7.11.17]
CAMK2A (113485161): calcium/calmodulin-dependent protein kinase type II subunit alpha isoform X1 [K04515; EC 2.7.11.17]
GNAS (113487624): guanine nucleotide-binding protein G(s) subunit alpha [K04632]
113489960: guanine nucleotide-binding protein G(q) subunit alpha-like [K04634]
113489339: guanine nucleotide-binding protein subunit alpha-11 [K04635]
CACNA1C (113475961): voltage-dependent L-type calcium channel subunit alpha-1C isoform X1 [K04850]
CACNA1D (113484825): voltage-dependent L-type calcium channel subunit alpha-1D isoform X1 [K04851]
CACNA1S (113488965): voltage-dependent L-type calcium channel subunit alpha-1S isoform X1 [K04857]
ITPR1 (113484753): inositol 1,4,5-trisphosphate receptor type 1 isoform X1 [K04958]
ITPR2 (113489114): inositol 1,4,5-trisphosphate receptor type 2 [K04959]
ITPR3 (113488982): inositol 1,4,5-trisphosphate receptor type 3 isoform X1 [K04960]
FSHB (113481321): follitropin subunit beta [K05250]
GNRH1 (113488086): progonadoliberin-1 [K05252]
SRC (113487500): proto-oncogene tyrosine-protein kinase Src isoform X1 [K05704; EC 2.7.10.2]
PLCB1 (113477996): 1-phosphatidylinositol 4,5-bisphosphate phosphodiesterase beta-1 [K05858; EC 3.1.4.11]
PLCB4 (113478160): 1-phosphatidylinositol 4,5-bisphosphate phosphodiesterase beta-4 isoform X1 [K05858; EC 3.1.4.11]
PLCB2 (113481004): 1-phosphatidylinositol 4,5-bisphosphate phosphodiesterase beta-2 [K05858; EC 3.1.4.11]
PTK2B (113478314): protein-tyrosine kinase 2-beta isoform X1 [K05871; EC 2.7.10.2]
PRKCD (113484720): protein kinase C delta type isoform X1 [K06068; EC 2.7.11.13]
KRAS (113491163): GTPase KRas isoform X1 [K07827]
NRAS (113488912): GTPase NRas [K07828]
ADCY1 (113477314): adenylate cyclase type 1 [K08041; EC 4.6.1.1]
ADCY2 (113476067): adenylate cyclase type 2 [K08042; EC 4.6.1.1]
ADCY3 (113478856): adenylate cyclase type 3 [K08043; EC 4.6.1.1]
ADCY5 (113482358): adenylate cyclase 5 [K08045; EC 4.6.1.1]
ADCY7 (113484440): adenylate cyclase type 7 isoform X1 [K08047; EC 4.6.1.1]
ADCY8 (113476386): adenylate cyclase type 8 [K08048; EC 4.6.1.1]
ADCY9 (113485514): adenylate cyclase type 9 isoform X1 [K08049; EC 4.6.1.1]
CGA (113478295): glycoprotein hormones alpha chain [K08522]
EGR1 (113485326): early growth response protein 1 [K09203]
113480509: cytosolic phospholipase A2 epsilon-like [K16342; EC 3.1.1.4]
113480512: LOW QUALITY PROTEIN: cytosolic phospholipase A2 epsilon-like [K16342; EC 3.1.1.4]
113480580: cytosolic phospholipase A2 epsilon-like isoform X1 [K16342; EC 3.1.1.4]
113480581: cytosolic phospholipase A2 epsilon-like [K16342; EC 3.1.1.4]
113480582: cytosolic phospholipase A2 epsilon-like [K16342; EC 3.1.1.4]
113480583: cytosolic phospholipase A2 epsilon-like [K16342; EC 3.1.1.4]
113480584: cytosolic phospholipase A2 epsilon-like [K16342; EC 3.1.1.4]
113480746: cytosolic phospholipase A2 beta-like isoform X1 [K16342; EC 3.1.1.4]
PLA2G4F (113480878): cytosolic phospholipase A2 zeta [K16342; EC 3.1.1.4]
PLA2G4A (113483072): cytosolic phospholipase A2 [K16342; EC 3.1.1.4]
PLA2G4C (113488417): cytosolic phospholipase A2 gamma [K16342; EC 3.1.1.4]
PRKCB (113485934): protein kinase C beta type [K19662; EC 2.7.11.13]

Name of this pathway: GnRH signaling pathway - Athene cunicularia (burrowing owl)
KEGG pathway acun04912
Class: Organismal Systems > Endocrine system

Gonadotropin-releasing hormone (GnRH) secretion from the hypothalamus acts upon its receptor in the anterior pituitary to regulate the production and release of the gonadotropins, LH and FSH. The GnRHR is coupled to Gq/11 proteins to activate phospholipase C which transmits its signal to diacylglycerol (DAG) and inositol 1,4,5-trisphosphate (IP3). DAG activates the intracellular protein kinase C (PKC) pathway and IP3 stimulates release of intracellular calcium. In addition to the classical Gq/11, coupling of Gs is occasionally observed in a cell-specific fashion. Signaling downstream of protein kinase C (PKC) leads to transactivation of the epidermal growth factor (EGF) receptor and activation of mitogen-activated protein kinases (MAPKs), including extracellular-signal-regulated kinase (ERK), Jun N-terminal kinase (JNK) and p38 MAPK. Active MAPKs translocate to the nucleus, resulting in activation of transcription factors and rapid induction of early genes.
